Trehalose degradation in Salmonella enterica subsp. enterica serovar Typhimurium str. SL1344

Class: Glycan degradation. Proteins placed by automatic annotation (unreviewed entries).

Sub-pathway: D-glucose from alpha,alpha-trehalose
Step 1 of 1: alpha,alpha-trehalase (EC 3.2.1.28). Genes: treF (SL1344_3568, A0A0H3NH68)
  alpha,alpha-trehalose + H2O = alpha-D-glucose + beta-D-glucose [RHEA:32675]
